Reactions with no subsystem in Penicillium solitum (part 5 of 5)
Subsystem of Psolitum (Penicillium-GEMs), a genome-scale metabolic model of Penicillium solitum. It holds 1033 reactions and 808 genes.

- ATP + an L-1-phosphatidyl-inositol -> ADP + a 1-phosphatidyl-1D-myo-inositol 4-phosphate in the CCO-CYTOSOL. phosphatidylinositol 4-kinase, encoded by PENSP10T00000002263.
- a 1-phosphatidyl-1D-myo-inositol 4-phosphate + ATP -> ADP + a 1-phosphatidyl-1D-myo-inositol 4,5-bisphosphate in the CCO-CYTOSOL. ATP:1-phosphatidyl-1D-myo-inositol-4-phosphate 5-phosphotransferase, encoded by PENSP10T00000010799.
- xylan + H2O -> D-xylopyranose in the CCO-EXTRACELLULAR. D-xylose xylohydrolase, encoded by PENSP10T00000005764.
- L-tartrate + H+ <-> D-glycerate + CO2 in the CCO-CYTOSOL. no name TARTRATE-DECARBOXYLASE-RXN, encoded by PENSP10T00000002863 or PENSP10T00000009422.
- oxygen + ethylnitronate + NADH -> NAD+ + nitrite + acetaldehyde + H2O in the CCO-CYTOSOL. ethylnitronate:oxygen 2-oxidoreductase (nitrite-forming), encoded by PENSP10T00000000226.
- 3 NADPH + nitrite -> 3 NADP+ + ammonia + 2 H2O in the CCO-CYTOSOL. ammonium-hydroxide:NADP+ oxidoreductase, encoded by PENSP10T00000009427.
- nitrite + a reduced c-type cytochrome + 2 H+ -> nitric oxide + an oxidized c-type cytochrome + H2O in the CCO-CYTOSOL. no name ENZRXN-20915, encoded by PENSP10T00000000057.
- S-(2-hydroxyacyl)glutathione + H2O -> a 2-hydroxy carboxylate + glutathione in the CCO-CYTOSOL. no name RXN-7919, encoded by PENSP10T00000003882.
- H2O + glutathione -> L-glutamate + L-cysteinyl-glycine in the CCO-CYTOSOL. no name ENZRXN-23137, encoded by (PENSP10T00000008179) and (PENSP10T00000011338).
- 2-hydroxyethyldisulfide + 2 glutathione -> 2 2-mercaptoethanol + glutathione disulfide in the CCO-CYTOSOL. no name ENZRXN0-7207, encoded by PENSP10T00000000246 or PENSP10T00000002558 or PENSP10T00000010026.
- GS-methylhydroquinone + glutathione -> methyl-p-hydroquinone + glutathione disulfide in the CCO-CYTOSOL. no name ENZRXN0-7604, encoded by PENSP10T00000002694 or PENSP10T00000011020.
- alpha,alpha-trehalose + H2O -> 2 D-glucopyranose in the CCO-EXTRACELLULAR. alpha,alpha-trehalose glucohydrolase, encoded by PENSP10T00000003418.
- cocaine + H2O -> H+ + benzoylecgonine + methanol in the CCO-CYTOSOL. no name ENZRXN-20432, encoded by PENSP10T00000001107 or PENSP10T00000001467 or PENSP10T00000001684 or PENSP10T00000001874 or PENSP10T00000003318 or PENSP10T00000010319 or PENSP10T00000011407 or PENSP10T00000011964.
- H2O + a 1,6-beta-D-glucan -> a (1rarr6)-beta-linked oligosaccharide in the CCO-CYTOSOL. no name _3.2.1.75-RXN, encoded by PENSP10T00000003109.
- (S)-3-chloro-1-phenyl-1-propanol + NADP+ <-> H+ + 3-chloro-1-phenyl-1-propanone + NADPH in the CCO-CYTOSOL. no name ENZRXN-21881, encoded by PENSP10T00000005175 or PENSP10T00000006786 or PENSP10T00000011634.
- NAD+ + a 5,10-methylene-tetrahydrofolate -> NADH + a 5,10-methenyltetrahydrofolate in the CCO-CYTOSOL. 5,10-methylenetetrahydrofolate:NAD+ oxidoreductase, encoded by PENSP10T00000001049.
- a 5,10-methenyltetrahydrofolate + H2O + N1-(5-phospho-beta-D-ribosyl)glycinamide -> tetrahydropteroyl mono-L-glutamate + N2-formyl-N1-(5-phospho-beta-D-ribosyl)glycinamide in the CCO-CYTOSOL. 10-formyltetrahydrofolate:5apos-phosphoribosylglycinamide formyltransferase, encoded by PENSP10T00000005470.
- H2O + alpha-lactose -> alpha-D-glucopyranose + beta-D-galactose in the CCO-EXTRACELLULAR. lactose galactohydrolase, encoded by PENSP10T00000000277 or PENSP10T00000006268 or PENSP10T00000010708 or PENSP10T00000011034.
- H+ + ferulate <-> 4-vinylguaiacol + CO2 in the CCO-CYTOSOL. no name ENZRXNMETA-19614, encoded by PENSP10T00000009753.
- a (3R)-3-hydroxybutanoyl-[acp] <-> H2O + a crotonyl-[acp] in the CCO-CYTOSOL. 3-hydroxypalmitoyl-[acyl-carrier-protein] dehydratase, encoded by PENSP10T00000009805.
- S-adenosyl-L-methionine + a cytosine32 in tRNASer -> S-adenosyl-L-homocysteine + an N3-methylcytosine32 in tRNASer in the CCO-CYTOSOL. no name RXN-13999, encoded by PENSP10T00000003252.
- adenine645 in 25S rRNA + S-adenosyl-L-methionine -> S-adenosyl-L-homocysteine + N1-methyladenine645 in 25S rRNA + H+ in the CCO-CYTOSOL. no name RXN-14550, encoded by PENSP10T00000000267.
- palmitoyl-CoA + a [protein]-L-cysteine -> a [protein]-S-palmitoyl-L-cysteine + coenzyme A in the CCO-CYTOSOL. no name RXN-14554, encoded by PENSP10T00000002537 or PENSP10T00000004604 or PENSP10T00000005173 or PENSP10T00000010824.
- mitochondrial intermediate protein + H2O -> an octapeptide + a mature protein in the CCO-CYTOSOL. no name _3.4.24.59-RXN, encoded by PENSP10T00000003782.
- a 5,10-methylene-tetrahydrofolate + dUMP -> 7,8-dihydrofolate monoglutamate + dTMP in the CCO-CYTOSOL. 5,10-methylenetetrahydrofolate:dUMP C-methyltransferase, encoded by PENSP10T00000005382.
- ATP + a [protein]-N6-D-psicosyl-L-lysine <-> H+ + ADP + a [protein]-N6-(O3)-phospho-D-psicosyl-L-lysine in the CCO-CYTOSOL. no name ENZRXN-18496, encoded by PENSP10T00000007677.
- an N5-methyl-tetrahydrofolate + L-homocysteine -> tetrahydropteroyl mono-L-glutamate + L-methionine in the CCO-CYTOSOL. 5-methyltetrahydrofolate:L-homocysteine S-methyltransferase, encoded by PENSP10T00000003132.
- H+ + NADPH + (2E)-4-hydroxy-5-methyl-2-propylidene-3(2H)-furanone -> 4-hydroxy-5-methyl-2-propyl-3(2H)-furanone + NADP+ in the CCO-CYTOSOL. no name ENZRXN-15113, encoded by PENSP10T00000009000 or PENSP10T00000011063.
- H2O + AMP -> phosphate + adenosine in the CCO-CYTOSOL. no name ENZRXN-12183, encoded by PENSP10T00000000134 or PENSP10T00000011618.
- H2O + a polyphosphate <-> an oligophosphate in the CCO-CYTOSOL. no name ENDOPOLYPHOSPHATASE-RXN, encoded by PENSP10T00000011303.
- 3-aci-nitropropanoate + H2O + oxygen -> nitrite + 3-oxopropanoate + hydrogen peroxide in the CCO-CYTOSOL. no name _3-ACI-NITROPROPANOATE-OXIDASE-RXN, encoded by PENSP10T00000000110 or PENSP10T00000007621.
- RNase R degradation substrate RNA + H2O -> a nucleoside 5'-monophosphate + a diribonucleotide in the CCO-CYTOSOL. no name ENZRXN0-3101, encoded by PENSP10T00000004666 or PENSP10T00000010260.
- H2O + L-asparagine -> ammonium + L-aspartate in the CCO-PERI-BAC. no name ASPARAGHYDA-ENZRXN, encoded by PENSP10T00000002356 or PENSP10T00000006122 or PENSP10T00000006405 or PENSP10T00000000303 or PENSP10T00000005081.
- S-adenosyl-L-methionine + a guanine46 in tRNA -> S-adenosyl-L-homocysteine + an N7-methylguanine46 in tRNA in the CCO-CYTOSOL. no name ENZRXN0-2922, encoded by PENSP10T00000001029.
- mitochondrial tRNA uridine 27/28 <-> mitochondrial tRNA pseudouridine 27/28 in the CCO-CYTOSOL. no name ENZRXN-19347, encoded by PENSP10T00000003780.
- diphosphate + H2O -> H+ + phosphate in the CCO-PERI-BAC. no name INORGPYROPHOSPHAT-ENZRXN, encoded by PENSP10T00000010140.
- icosanoyl-CoA + L-carnitine <-> icosanoylcarnitine + coenzyme A in the CCO-MIT-LUM. carnitine O-acetyltransferase, encoded by PENSP10T00000000830.
- H2O + (Z)-2-methylureidoacrylate peracid <-> carbamate + H+ + (Z)-2-methyl-peroxyaminoacrylate in the CCO-CYTOSOL. peroxyureidoacrylate/ureidoacrylate amidohydrolase, encoded by PENSP10T00000000886.
- a palmitoylated protein + H2O -> a protein + palmitate in the CCO-CYTOSOL. no name _3.1.2.22-RXN, encoded by PENSP10T00000008095.
- H2O + a protein -> a peptide in the CCO-CYTOSOL. no name _3.4.23.3-RXN, encoded by PENSP10T00000004498.
- a protein + H2O -> a peptide in the CCO-CYTOSOL. no name _3.4.24.39-RXN, encoded by PENSP10T00000005509.
- H2O + a protein -> a peptide in the CCO-CYTOSOL. no name _3.4.21.63-RXN, encoded by PENSP10T00000008053.
- H2O + a protein -> a peptide in the CCO-CYTOSOL. no name _3.4.23.19-RXN, encoded by PENSP10T00000009243 or PENSP10T00000009678.
- a protein + H2O -> a peptide in the CCO-CYTOSOL. no name _3.4.21.4-RXN, encoded by PENSP10T00000009744 or PENSP10T00000010735.
- H2O + a protein -> a peptide in the CCO-CYTOSOL. no name _3.4.24.37-RXN, encoded by PENSP10T00000007891.
- H2O + a protein -> a peptide in the CCO-CYTOSOL. no name _3.4.11.21-RXN, encoded by PENSP10T00000002642.
- H2O + a protein -> a peptide in the CCO-CYTOSOL. no name ENZRXN0-4564, encoded by PENSP10T00000000017.
- H2O + a protein -> a peptide in the CCO-CYTOSOL. no name ENZRXN0-4263, encoded by PENSP10T00000003075 or PENSP10T00000010112.
- a protein + H2O -> a peptide in the CCO-CYTOSOL. no name _3.4.23.18-RXN, encoded by PENSP10T00000004549.
- a protein + H2O -> a peptide in the CCO-CYTOSOL. no name _3.4.24.49-RXN, encoded by PENSP10T00000009039.
- a protein + H2O -> a peptide in the CCO-CYTOSOL. no name _3.4.23.25-RXN, encoded by PENSP10T00000006232.
- H2O + a protein -> a peptide in the CCO-CYTOSOL. no name _3.4.25.1-RXN, encoded by PENSP10T00000000801 or PENSP10T00000001413 or PENSP10T00000002299 or PENSP10T00000003990 or PENSP10T00000005519 or PENSP10T00000006858 or PENSP10T00000008966.
- a protein + H2O -> a peptide in the CCO-CYTOSOL. no name _3.4.24.73-RXN, encoded by PENSP10T00000009039.
- a protein + H2O -> a peptide in the CCO-CYTOSOL. no name _3.4.21.61-RXN, encoded by PENSP10T00000008536.
- H2O + a protein -> a peptide in the CCO-CYTOSOL. no name _3.4.24.15-RXN, encoded by PENSP10T00000007891.
- H2O + a protein -> a standard alpha amino acid + a peptide in the CCO-CYTOSOL. no name _3.4.11.22-RXN, encoded by PENSP10T00000010497.
- H2O + a protein -> a peptide in the CCO-CYTOSOL. no name _3.4.23.27-RXN, encoded by PENSP10T00000004978 or PENSP10T00000007317 or PENSP10T00000007985.
- an alpha-D-mannoside + H2O -> alpha-D-mannopyranose + a non glycosylated sugar acceptor in the CCO-CYTOSOL. no name ENZRXN66-4410, encoded by PENSP10T00000002904.
- an N-terminal-(A/S)PK-[protein] + 3 S-adenosyl-L-methionine -> 3 H+ + 3 S-adenosyl-L-homocysteine + an N terminal N,N,N-trimethyl-(A/S)PK-[protein] in the CCO-CYTOSOL. no name ENZRXN-20209, encoded by PENSP10T00000012121.
- a plant arabinogalactan type I + H2O -> a galactotetraose in the CCO-CYTOSOL. no name ENZRXN8J2-721, encoded by PENSP10T00000009399.
- diphosphate + H2O -> H+ + phosphate in the CCO-CYTOSOL. no name INORGPYROPHOSPHAT-ENZRXN, encoded by PENSP10T00000010140.
- ATP + pentadecanoate + coenzyme A -> diphosphate + AMP + pentadecanoyl-CoA in the CCO-PERI-BAC. long-chain-fatty-acid--CoA ligase 2, encoded by PENSP10T00000000586 or PENSP10T00000001319 or PENSP10T00000003755.
- 2 an oxidized c-type cytochrome + (R)-lactate -> pyruvate + 2 a reduced c-type cytochrome in the CCO-MIT-LUM. (R)-lactate:ferricytochrome-c 2-oxidoreductase, encoded by PENSP10T00000001503.
- sucrose + H2O -> alpha-D-glucopyranose + keto-D-fructose in the CCO-EXTRACELLULAR. sucrose alpha-glucohydrolase, encoded by PENSP10T00000008158.
- FAD + octanoyl-CoA -> FADH2 + trans-oct-2-enoyl-CoA in the CCO-MIT-LUM. acyl-CoA dehydrogenase, encoded by PENSP10T00000007330 or PENSP10T00000010462 or PENSP10T00000011391.
- a reduced putidaredoxin + NAD+ <-> NADH + H+ + an oxidized putidaredoxin in the CCO-CYTOSOL. no name ENZRXN-20093, encoded by PENSP10T00000011117.
- H+ + molybdopterin + ATP -> diphosphate + molybdopterin adenine dinucleotide in the CCO-CYTOSOL. no name ENZRXN-15058, encoded by PENSP10T00000002153.
- molybdopterin adenine dinucleotide + H+ + molybdate -> H2O + MoO2-molybdopterin cofactor + AMP in the CCO-CYTOSOL. no name ENZRXN-19289, encoded by PENSP10T00000002153.
- albendazole + NADPH + H+ + oxygen -> albendazole s-oxide + NADP+ + H2O in the CCO-CYTOSOL. no name ENZRXN66-6277, encoded by PENSP10T00000001389.
- H2O + blasticidin S + H+ <-> ammonium + deaminohydroxyblasticidin S in the CCO-CYTOSOL. no name BLASTICIDIN-S-DEAMINASE-RXN, encoded by PENSP10T00000004244.
- 2 H2O + a protopanaxadiol-type ginsenoside with two glucosyl residues at position 3 -> 2 D-glucopyranose + a protopanaxadiol-type ginsenoside with no glycosidic modification at position 3 in the CCO-CYTOSOL. no name ENZRXN-21925, encoded by PENSP10T00000008188.
- ATP + transfer RNA + L-isoleucine -> diphosphate + an L-isoleucyl-[tRNAile] + AMP in the CCO-MIT-LUM. L-isoleucine:tRNA(Ile) ligase (AMP-forming), encoded by PENSP10T00000011334.
- ATP + H+ + 5'-phospho-ribonucleotide-[tRNAHis] -> 5'-(5'-diphosphoadenosine)-ribonucleotide-[tRNAHis] + diphosphate in the CCO-CYTOSOL. no name ENZRXN-19337, encoded by PENSP10T00000003807.
- GTP + 5'-(5'-diphosphoadenosine)-ribonucleotide-[tRNAHis] -> H+ + AMP + 5'-triphospho-guanosine-ribonucleotide-[tRNAHis] in the CCO-CYTOSOL. no name ENZRXN-19336, encoded by PENSP10T00000003807.
- (R)-mevalonate + NAD+ <-> H+ + NADH + mevaldate in the CCO-CYTOSOL. no name MEVALDATE-REDUCTASE-RXN, encoded by PENSP10T00000001685.
- 2 S-adenosyl-L-methionine + an N-terminal-PPK-[protein] -> 2 H+ + 2 S-adenosyl-L-homocysteine + an N terminal N,N-dimethyl-PPK-[protein] in the CCO-CYTOSOL. no name ENZRXN-20208, encoded by PENSP10T00000012121.
- an alpha-D-glucosyl-[glycogenin] -> a glycogen + a in the CCO-CYTOSOL. 1,4-alpha-glucan branching enzyme, encoded by PENSP10T00000011523.
- a glycogen + H2O -> alpha-D-glucopyranose in the CCO-CYTOSOL. alpha-amylase, encoded by PENSP10T00000006866.
- ATP + coenzyme A + 4-hydroxyphenoxyacetate -> AMP + diphosphate + 4-hydroxyphenoxyacetyl-CoA in the CCO-PERI-BAC. 4-hydroxyphenoxyacetate:CoA ligase, encoded by PENSP10T00000005210.
- keto-D-fructose + ATP -> ADP + beta-D-fructofuranose 6-phosphate in the CCO-CYTOSOL. ATP:D-fructose 6-phosphotransferase, encoded by PENSP10T00000002097 or PENSP10T00000003706.
- FAD + heptadecanoyl-CoA -> 10-trans-heptadecenoyl-CoA + FADH2 in the CCO-MIT-LUM. acyl-CoA dehydrogenase, encoded by PENSP10T00000007330 or PENSP10T00000010462 or PENSP10T00000011391.
- a farnesylated protein that ends with a CAAX sequence + H2O -> H+ + a [protein] C-terminal S-farnesyl-L-cysteine + a peptide in the CCO-CYTOSOL. no name ENZRXN-18184, encoded by PENSP10T00000005259.
- a [protein] C-terminal S-farnesyl-L-cysteine + S-adenosyl-L-methionine -> S-adenosyl-L-homocysteine + a [protein] C-terminal S-farnesyl-L-cysteine methyl ester in the CCO-CYTOSOL. no name ENZRXN-13307, encoded by PENSP10T00000009156.
- a cytidine 32 in tRNA + S-adenosyl-L-methionine -> S-adenosyl-L-homocysteine + H+ + a 2'-O-methylcytidine32 in tRNA in the CCO-CYTOSOL. no name ENZRXN0-6243, encoded by PENSP10T00000009287.
- fructose 1,6-bisphosphate + H2O -> phosphate + beta-D-fructofuranose 6-phosphate in the CCO-PERI-BAC. no name ENZRXN0-7743, encoded by PENSP10T00000006924.
- H2O + a peptide with an N-terminal D-amino acid -> a D-amino acid + H+ + a peptide in the CCO-CYTOSOL. no name _3.4.11.19-RXN, encoded by PENSP10T00000004281.
- oxygen + NADPH + episterol -> NADP+ + ergosta-5,7,24(28)-trien-3beta-ol + 2 H2O in the CCO-CYTOSOL. C-5 sterol desaturase (ERG3), encoded by PENSP10T00000009334.
- H+ + NADPH + ethyl-2-methylacetoacetate -> ethyl-(2R)-methyl-(3S)-hydroxybutanoate + NADP+ in the CCO-CYTOSOL. no name ENZRXN0-2481, encoded by PENSP10T00000005044.
- 6 cellulose -> 2 beta-D-cellobiose + 2 D-glucopyranose in the CCO-EXTRACELLULAR. cellulose 1,4-beta-cellobiosidase, encoded by PENSP10T00000001687 or PENSP10T00000003784.
- H2O + a mRNA with poly(A) tail -> AMP + an mRNA in the CCO-CYTOSOL. no name _3.1.13.4-RXN, encoded by PENSP10T00000012024.
- 2Z-geranylfarnesol <-> 18-episcalar-17(25)-en-19-ol in the CCO-CYTOSOL. no name ENZRXN-23030, encoded by PENSP10T00000009525.
- thiosulfate + hydrogen cyanide -> thiocyanate + 2 H+ + sulfite in the CCO-PERI-BAC. no name ENZRXN-13016, encoded by PENSP10T00000010609.
- palmitoyl-CoA + 2 H+ + 2 NADPH -> 1-hexadecanol + 2 NADP+ + coenzyme A in the CCO-CYTOSOL. no name ENZRXN-24827, encoded by PENSP10T00000009435.
- no name D-arabinofuranose + NADPH -> D-arabitol + NADP+ in the CCO-CYTOSOL. aldehyde reductase, encoded by PENSP10T00000010893.
- a (4E)-sphing-4-enine ceramide + H2O -> a fatty acid + sphingosine in the CCO-CYTOSOL. no name ENZRXN3DJ-2263, encoded by PENSP10T00000011809.
- Na+ [CCO-CYTOSOL] + ATP [CCO-CYTOSOL] + H2O [CCO-CYTOSOL] + K+ [CCO-EXTRACELLULAR] -> Na+ [CCO-EXTRACELLULAR] + H+ [CCO-CYTOSOL] + K+ [CCO-CYTOSOL] + phosphate [CCO-CYTOSOL] + ADP [CCO-CYTOSOL]. no name _3.6.3.9-RXN, encoded by PENSP10T00000011689.
- a RNA-DNA hybrid + H2O -> DNA + a nucleoside 5'-monophosphate in the CCO-CYTOSOL. no name ENZRXN66-19860, encoded by PENSP10T00000000791.
- ATP + transfer RNA + L-glutamine -> AMP + diphosphate + an L-glutaminyl-[tRNAgln] in the CCO-CYTOSOL. L-glutamine:tRNA(Gln) ligase (AMP-forming), encoded by PENSP10T00000006712.
- a DNA containing an apurinic/apyrimidinic site <-> a 5'-phospho-[DNA] + H+ + a 3'-terminal unsaturated sugar in the CCO-CYTOSOL. no name ENZRXN0-7780, encoded by PENSP10T00000010404.
- ATP + a [DNA]-3'-hydroxyl + a 5'-phospho-[DNA] -> DNAn + diphosphate + AMP in the CCO-CYTOSOL. no name ENZRXN-24989, encoded by PENSP10T00000008598.
- 3-phospho-L-serine + H2O -> L-serine + phosphate in the CCO-CYTOSOL. no name ENZRXN66-18789, encoded by PENSP10T00000004582.
- alpha,alpha-trehalose + H2O -> beta-D-glucopyranose + alpha-D-glucopyranose in the CCO-CYTOSOL. no name TREHALAPERI-ENZRXN, encoded by PENSP10T00000009326.
- 2 hydrogen peroxide -> 2 H2O + oxygen in the CCO-CYTOSOL. hydrogen-peroxide:hydrogen-peroxide oxidoreductase, encoded by PENSP10T00000008491 or PENSP10T00000010776.
- alpha-D-galactose 6-phosphate <-> beta-D-galactose 6-phosphate in the CCO-CYTOSOL. no name ENZRXN-22047, encoded by PENSP10T00000008132.
- (3S)-3-hydroxy-L-arginine <-> H2O + H+ + (2S,3R)-capreo-mycidine 5 in the CCO-CYTOSOL. no name RXN-14636, encoded by PENSP10T00000005477 or PENSP10T00000011999.
- D-galactopyranose + oxygen -> hydrogen peroxide + D-galacto-hexodialdose in the CCO-CYTOSOL. no name ENZRXN-17400, encoded by PENSP10T00000003188 or PENSP10T00000009813.
- H2O + oxygen + N-methyl-L-tryptophan -> formaldehyde + L-tryptophan + hydrogen peroxide in the CCO-CYTOSOL. no name SARCOX-ENZRXN, encoded by PENSP10T00000008030.
- ATP + transfer RNA + L-tryptophan -> diphosphate + an L-tryptophanyl-[tRNAtrp] + AMP in the CCO-CYTOSOL. L-tryptophan -tRNA(Trp) ligase (AMP-forming), encoded by PENSP10T00000005624.
- H2O + Glc3Man9GlcNAc2 -> D-glucopyranose + Glc2Man9GlcNAc2 in the CCO-CYTOSOL. no name ENZRXN-19707, encoded by PENSP10T00000002652.
- cholesterol + UDP-alpha-D-glucose -> H+ + cholesteryl-beta-D-glucoside + UDP in the CCO-CYTOSOL. UDP-glucose:sterol 3-O-beta-D-glucosyltransferase, encoded by PENSP10T00000002416 or PENSP10T00000003609 or PENSP10T00000004596 or PENSP10T00000007016 or PENSP10T00000007326.
- UDP-N-acetyl-alpha-D-glucosamine + a dolichyl phosphate -> N-acetyl-alpha-D-glucosaminyl-diphosphodolichol + UMP in the CCO-CYTOSOL. no name ENZRXN-7362, encoded by PENSP10T00000003793.
- UDP-N-acetyl-alpha-D-glucosamine + N-acetyl-alpha-D-glucosaminyl-diphosphodolichol -> H+ + UDP + N-acetyl-beta-D-glucosaminyl-(1rarr4)-N-acetyl-alpha-D-glucosaminyl-diphosphodolichol in the CCO-CYTOSOL. no name ENZRXN-7381, encoded by PENSP10T00000000091.
- GDP-alpha-D-mannose + N-acetyl-beta-D-glucosaminyl-(1rarr4)-N-acetyl-alpha-D-glucosaminyl-diphosphodolichol -> beta-D-Man-(1rarr4)-beta-D-GlcNAc-(1rarr4)-alpha-D-GlcNAc-diphosphodolichol + H+ + GDP in the CCO-CYTOSOL. no name ENZRXN-7422, encoded by PENSP10T00000002355.
- beta-D-Man-(1rarr4)-beta-D-GlcNAc-(1rarr4)-alpha-D-GlcNAc-diphosphodolichol + GDP-alpha-D-mannose -> alpha-D-Man-(1rarr3)-beta-D-Man-(1rarr4)-beta-D-GlcNAc-(1rarr4)-alpha-D-GlcNAc-diphosphodolichol + GDP + H+ in the CCO-CYTOSOL. no name ENZRXN-13168, encoded by PENSP10T00000011816.
- alpha-D-Man-(1rarr3)-beta-D-Man-(1rarr4)-beta-D-GlcNAc-(1rarr4)-alpha-D-GlcNAc-diphosphodolichol + GDP-alpha-D-mannose -> H+ + GDP + alpha-D-Man-(1rarr3)-[alpha-D-Man-(1rarr6)]-alpha-D-Man-(1rarr4)-beta-D-GlcNAc-(1rarr4)-alpha-D-GlcNAc-diphosphodolichol in the CCO-CYTOSOL. no name ENZRXN-7426, encoded by PENSP10T00000011816.
- 2 GDP-alpha-D-mannose + alpha-D-Man-(1rarr3)-[alpha-D-Man-(1rarr6)]-alpha-D-Man-(1rarr4)-beta-D-GlcNAc-(1rarr4)-alpha-D-GlcNAc-diphosphodolichol -> 2 GDP + alpha-D-Man-(1rarr2)-alpha-D-Man-(1rarr2)-alpha-D-Man-(1rarr3)-[alpha-D-Man-(1rarr6)]-beta-D-Man-(1rarr4)-beta-D-GlcNAc-(1rarr4)-alpha-D-GlcNAc-diphosphodolichol + 2 H+ in the CCO-CYTOSOL. no name ENZRXN-13169, encoded by PENSP10T00000008939.
- transfer RNA + L-valine + ATP -> AMP + diphosphate + an L-valyl-[tRNAval] in the CCO-CYTOSOL. L-valine:tRNAVal ligase (AMP-forming), encoded by PENSP10T00000000307.
- 4-methylumbelliferyl glucoside + H2O -> D-glucopyranose + 4-methylumbelliferone in the CCO-CYTOSOL. no name ENZRXN-21428, encoded by PENSP10T00000001011 or PENSP10T00000006998 or PENSP10T00000011257.
- 2 H+ + nitrite + a reduced c-type cytochrome -> H2O + nitric oxide + an oxidized c-type cytochrome in the CCO-PERI-BAC. no name ENZRXN-20915, encoded by PENSP10T00000000057.
- ATP + a double stranded DNA <-> a negatively supercoiled DNA + ADP + phosphate in the CCO-CYTOSOL. no name ENZRXN0-6160, encoded by PENSP10T00000002424.
- a negatively supercoiled DNA <-> a relaxed DNA in the CCO-CYTOSOL. no name ENZRXN0-4041, encoded by PENSP10T00000010876.
- H2O + fructose 1,6-bisphosphate -> beta-D-fructofuranose 6-phosphate + phosphate in the CCO-CYTOSOL. no name ENZRXN0-7743, encoded by PENSP10T00000006924.
- transfer RNA + L-asparagine + ATP -> an L-asparaginyl-[tRNAasn] + AMP + diphosphate in the CCO-CYTOSOL. L-asparagine:tRNA(Asn) ligase (AMP-forming), encoded by PENSP10T00000011459.
- carbamoyl phosphate + L-ornithine <-> L-citrulline + H+ + phosphate in the CCO-MIT-LUM. no name ENZRXN-841, encoded by PENSP10T00000003830.
- a (mannosyl)9-(N-acetylglucosaminyl)2 + H2O -> a (mannosyl)8-(N-acetylglucosaminyl)2 + D-mannose in the CCO-CYTOSOL. no name _3.2.1.113-RXN, encoded by PENSP10T00000007881 or PENSP10T00000010410.
- ATP + D-mannose -> alpha-D-mannopyranose 6-phosphate + ADP in the CCO-CYTOSOL. ATP:D-mannose 6-phosphotransferase, encoded by PENSP10T00000002097 or PENSP10T00000003706.
- 4alpha-carboxy-4beta-methyl-5alpha-cholesta-8,24-dien-3beta-ol -> CO2 + 4alpha-methyl-zymosterol in the CCO-CYTOSOL. C-4 sterol decarboxylase (ERG26), encoded by PENSP10T00000010342.
- oxygen + H2O + ethanolamine -> hydrogen peroxide + ammonium + glycolaldehyde in the CCO-CYTOSOL. no name ETHANOLAMINE-OXIDASE-RXN, encoded by PENSP10T00000004460 or PENSP10T00000006466 or PENSP10T00000007256 or PENSP10T00000007687 or PENSP10T00000009008.
- oxygen + 4 a benzenediol -> 4 a benzosemiquinone + 2 H2O in the CCO-CYTOSOL. no name ENZRXN-20097, encoded by PENSP10T00000001223 or PENSP10T00000006189 or PENSP10T00000007342 or PENSP10T00000007777 or PENSP10T00000008275.
- a monocarboxylic acid amide + H2O <-> ammonium + a monocarboxylate in the CCO-CYTOSOL. no name AMIDASE-RXN, encoded by PENSP10T00000001808 or PENSP10T00000002479 or PENSP10T00000009079 or PENSP10T00000009363 or PENSP10T00000009938 or PENSP10T00000010097 or PENSP10T00000010776 or PENSP10T00000011052 or PENSP10T00000011682.
- hexanoyl-CoA + FAD -> FADH2 + trans-hex-2-enoyl-CoA in the CCO-MIT-LUM. acyl-CoA dehydrogenase, encoded by PENSP10T00000007330 or PENSP10T00000010462 or PENSP10T00000011391.
- an [RNA]-3'-hydroxyl + ATP + a 5'-phospho-ribonucleoside-[RNA] -> a ribonucleic acid + diphosphate + AMP in the CCO-CYTOSOL. no name ENZRXN-24995, encoded by PENSP10T00000004663.
- 7,8-dihydroneopterin 3'-triphosphate -> 7,8-dihydroneopterin + 3 phosphate in the CCO-CYTOSOL. 2-amino-4-hydroxy-6-(erythro-1,2,3-trihydroxypropyl)dihydropteridine triphosphate phosphohydrolase (alkaline optimum), encoded by PENSP10T00000008098.
- NAD+ + (3R)-hydroxy-undecanoyl-CoA -> 3-oxoundecanoyl-CoA + NADH in the CCO-PERI-BAC. 3-hydroxyacyl-CoA dehydrogenase, encoded by PENSP10T00000012075.
- 3-oxoundecanoyl-CoA + coenzyme A -> acetyl-CoA + nonanoyl-CoA in the CCO-PERI-BAC. acetyl-CoA C-acyltransferase, encoded by PENSP10T00000005541 or PENSP10T00000006019.
- nonanoyl-CoA + oxygen -> 2-trans-nonenoyl-CoA + hydrogen peroxide in the CCO-PERI-BAC. peroxisomal fatty-acyl coenzyme A oxidase, encoded by PENSP10T00000001777 or PENSP10T00000003104 or PENSP10T00000008934.
- 2-trans-nonenoyl-CoA + H2O -> (3R)-hydroxy-nonanoyl-CoA in the CCO-PERI-BAC. enoyl-CoA hydratase, encoded by PENSP10T00000012107.
- NAD+ + (3R)-hydroxy-nonanoyl-CoA -> 3-oxononanoyl-CoA + NADH in the CCO-PERI-BAC. 3-hydroxyacyl-CoA dehydrogenase, encoded by PENSP10T00000012075.
- coenzyme A + 3-oxononanoyl-CoA -> acetyl-CoA + heptanoyl-CoA in the CCO-PERI-BAC. acetyl-CoA C-acyltransferase, encoded by PENSP10T00000005541 or PENSP10T00000006019.
- an aliphatic amine + oxygen + H2O -> ammonium + hydrogen peroxide + an aldehyde in the CCO-PERI-BAC. Aliphatic-amine oxidase, encoded by PENSP10T00000011311.
- a [protein]-L-cysteine + geranylgeranyl diphosphate <-> a [protein]-S-geranylgeranyl-L-cysteine + diphosphate in the CCO-CYTOSOL. no name ENZRXN-12494, encoded by (PENSP10T00000010181 or PENSP10T00000001842) and (PENSP10T00000004810).
- ATP + a protein containing an (L-serine/L-threonine)-L-proline motif <-> ADP + a protein containing a phosphorylated (L-serine/L-threonine)-L-proline motif + H+ in the CCO-CYTOSOL. no name ENZRXN66-6098, encoded by PENSP10T00000007147 or PENSP10T00000007776 or PENSP10T00000010269.
- H2O + a O-sialoglycoprotein -> a peptide in the CCO-CYTOSOL. no name _3.4.24.57-RXN, encoded by PENSP10T00000004415 or PENSP10T00000009446.
- a peptide with a penultimate glycine + H2O -> an amino acid + a peptide with a C-terminal glycine in the CCO-CYTOSOL. no name GLY-X-CARBOXYPEPTIDASE-RXN, encoded by PENSP10T00000002182 or PENSP10T00000011567.
- a demethylated ubiquinol + S-adenosyl-L-methionine -> S-adenosyl-L-homocysteine + H+ + an ubiquinol in the CCO-CYTOSOL. no name RXN-11758, encoded by PENSP10T00000009105.
- a ubiquinone + a reduced electron-transfer flavoprotein <-> H+ + an ubiquinol + an oxidized electron-transfer flavoprotein in the CCO-CYTOSOL. no name ENZRXN66-963, encoded by PENSP10T00000010998.
- an oxidized electron-transfer flavoprotein + 2 H+ + glutaryl-CoA <-> a reduced electron-transfer flavoprotein + CO2 + crotonyl-CoA in the CCO-CYTOSOL. no name ENZRXN-5541, encoded by PENSP10T00000006567.
- a [protein]-L-serine + ATP <-> ADP + H+ + a protein L-serine phosphate in the CCO-CYTOSOL. no name ENZRXN66-5097, encoded by PENSP10T00000003471 or PENSP10T00000011086.
- ATP + transfer RNA + L-threonine -> an L-threonyl-[tRNAthr] + diphosphate + AMP in the CCO-MIT-LUM. L-threonine:tRNA(Thr) ligase (AMP-forming), encoded by PENSP10T00000004179.
- H2O + a RAD21 cohesin subunit -> a peptide in the CCO-CYTOSOL. no name ENZRXN-18175, encoded by PENSP10T00000004303.
- [tyrosine-3-monooxygenase] + ATP <-> phosphorylated [tyrosine-3-monooxygenase] + ADP in the CCO-CYTOSOL. no name _2.7.11.6-RXN, encoded by PENSP10T00000002595 or PENSP10T00000007784.
- an alkylsulfonate + FMNH2 + oxygen -> 2 H+ + FMN + H2O + sulfite + an aldehyde in the CCO-CYTOSOL. no name ENZRXN0-278, encoded by PENSP10T00000009103.
- H2O + an alpha factor -> a peptide in the CCO-CYTOSOL. no name _3.4.23.35-RXN, encoded by PENSP10T00000009007 or PENSP10T00000011163.
- 4 H2O + a phosphorylase a -> a phosphorylase b + phosphate in the CCO-CYTOSOL. no name PHOSPHORYLASE-PHOSPHATASE-RXN, encoded by PENSP10T00000000562.
- L-ornithine + carbamoyl phosphate <-> H+ + L-citrulline + phosphate in the CCO-CYTOSOL. no name ENZRXN-841, encoded by PENSP10T00000003830.
- 2 R'C(R)SH + oxygen -> R'C(R)S-S(R)CR' + hydrogen peroxide in the CCO-CYTOSOL. no name ENZRXN-18741, encoded by PENSP10T00000000474.
- GTP + ATP + 5'-phospho-ribonucleotide-[tRNAHis] -> diphosphate + AMP + 5'-triphospho-guanosine-ribonucleotide-[tRNAHis] in the CCO-CYTOSOL. no name ENZRXN-19338, encoded by PENSP10T00000003807.
- a purine 2'-deoxyribonucleoside + phosphate <-> a purine base + 2-deoxy-alpha-D-ribose 1-phosphate in the CCO-CYTOSOL. no name RXN-14029, encoded by PENSP10T00000008657.
- a purine ribonucleoside + phosphate <-> alpha-D-ribose-1-phosphate + a purine base in the CCO-CYTOSOL. no name PNP-ENZRXN, encoded by PENSP10T00000008657.
- an L-1-phosphatidyl-sn-glycerol + H2O -> a 1,2-diacyl-sn-glycerol + sn-glycerol 3-phosphate in the CCO-CYTOSOL. phosphatidylglycerol cholinephosphohydrolase, encoded by PENSP10T00000001924.
- H2O + an inulin -> a fructooligosaccharide + D-fructofuranose in the CCO-CYTOSOL. no name _3.2.1.7-RXN, encoded by PENSP10T00000002673.
- NADH + L-aspartate-semialdehyde -> NAD+ + L-homoserine in the CCO-CYTOSOL. L-homoserine:NAD+ oxidoreductase, encoded by PENSP10T00000001685.
- NADPH + alpha-L-arabinofuranose -> L-arabitol + NADP+ in the CCO-CYTOSOL. L-arabitol:NADP+ 1-oxidoreductase, encoded by PENSP10T00000010893.
- 2 H+ + stearoyl-CoA + 2 NADPH -> 2 NADP+ + coenzyme A + 1-octadecanol in the CCO-CYTOSOL. no name ENZRXN-24828, encoded by PENSP10T00000009435.
- H2O + 3-hydroxy-isobutanoyl-CoA -> H+ + 3-hydroxy-isobutanoate + coenzyme A in the CCO-CYTOSOL. no name RXN-13721, encoded by PENSP10T00000010614.
- Fe+2 mit + protoporphyrin IX -> PROTOHEME_CCO-MIT-LUM no name + 2 H+ in the CCO-MIT-LUM. no name ENZRXN0-7211, no gene assigned.
- PROTOHEME_CCO-MIT-LUM no name -> heme o in the CCO-MIT-LUM. no name, no gene assigned.
- heme o -> CPD-13734_CCO-MIT-LUM no name in the CCO-MIT-LUM. cytochrome oxidase assembly factor COX15, no gene assigned.
- an (S)-2-hydroxyacid + oxygen -> hydrogen peroxide + a 2-oxo carboxylate in the CCO-CYTOSOL. no name S-2-HYDROXY-ACID-OXIDASE-RXN, encoded by PENSP10T00000001501 or PENSP10T00000003219 or PENSP10T00000011709.
- H2O + scopolin -> D-glucopyranose + scopoletin in the CCO-CYTOSOL. no name ENZRXN-21425, encoded by PENSP10T00000001011 or PENSP10T00000006998 or PENSP10T00000011257.
- S-adenosyl-L-methionine + trans-aconitate -> S-adenosyl-L-homocysteine + (E)-3-(methoxycarbonyl)pent-2-enedioate in the CCO-CYTOSOL. no name ENZRXN0-3461, encoded by PENSP10T00000010340.
- scytalone + NADP+ <-> 1,3,6,8-naphthalenetetrol + H+ + NADPH in the CCO-CYTOSOL. no name _1.1.1.252-RXN, encoded by PENSP10T00000006424 or PENSP10T00000012030.
- alpha,alpha-trehalose <-> maltose in the CCO-CYTOSOL. maltose alpha-D-glucosylmutase, encoded by PENSP10T00000006592.
- maltotriose + maltose -> maltotetraose + beta-D-glucopyranose in the CCO-CYTOSOL. amylo-1,6-glucosidase, encoded by PENSP10T00000006828.
- maltose + H2O -> 2 alpha-D-glucopyranose in the CCO-CYTOSOL. maltose glucohydrolase, encoded by PENSP10T00000005961.
- L-carnitine + myristoyl-CoA <-> coenzyme A + myristoylcarnitine in the CCO-MIT-LUM. carnitine O-acetyltransferase, encoded by PENSP10T00000000830.
- raffinose + H2O -> keto-D-fructose + melibiose in the CCO-EXTRACELLULAR. raffinose fructohydrolase, encoded by PENSP10T00000008158.
- H2O + melibiose -> beta-D-galactose + alpha-D-glucopyranose in the CCO-EXTRACELLULAR. melibiose galactohydrolase, encoded by PENSP10T00000011268.
- ADP-D-ribose + H2O -> AMP + D-ribose 5-phosphate in the CCO-CYTOSOL. ADP-ribose ribophosphohydrolase, encoded by PENSP10T00000001998.
- an N-acetyl-beta-D-hexosaminide + H2O -> an N-acetyl-beta-D-hexosamine + an alcohol in the CCO-CYTOSOL. no name ENZRXN66-2025, encoded by PENSP10T00000005682.
- NAD+ + glycolate -> glyoxylate + NADH in the CCO-PERI-BAC. glycolate:NAD+ oxidoreductase, encoded by PENSP10T00000010252.
- hydrogen peroxide + 2 H+ + 2 a reduced c-type cytochrome -> 2 an oxidized c-type cytochrome + 2 H2O in the CCO-CYTOSOL. no name ENZRXN-21357, encoded by PENSP10T00000001283.
- a uridine38/39 in tRNA <-> a pseudouridine38/39 in tRNA in the CCO-CYTOSOL. no name RXN-12727, encoded by PENSP10T00000004543.
- 3 NADPH + a 14alpha-methylsteroid + 3 oxygen + 2 H+ -> 3 NADP+ + 4 H2O + a Delta14steroid + formate in the CCO-CYTOSOL. no name RXN-13961, encoded by PENSP10T00000005364 or PENSP10T00000005983.
- H2O + maltotriose -> alpha-D-glucopyranose + maltose in the CCO-CYTOSOL. maltose glucohydrolase, encoded by PENSP10T00000005961.
- methylglyoxal + oxygen + H2O -> hydrogen peroxide + H+ + pyruvate in the CCO-CYTOSOL. no name RXN-17510, no gene assigned.
- 2-oxo-3-phenylpropanoate + L-glutamine <-> 2-oxoglutaramate + L-phenylalanine in the CCO-CYTOSOL. no name ENZRXN-16787, encoded by PENSP10T00000003147.
- S-adenosyl-L-methionine + an 18S rRNA pseudouridine1191 -> an 18S rRNA N1-methylpseudouridine1191 + S-adenosyl-L-homocysteine + H+ in the CCO-CYTOSOL. no name RXN-13327, encoded by PENSP10T00000008938.
- (2E,6E)-farnesyl diphosphate + a [protein]-L-cysteine <-> diphosphate + a [protein] S-farnesyl-L-cysteine in the CCO-CYTOSOL. no name ENZRXN-12493, encoded by (PENSP10T00000001527) and (PENSP10T00000004810).
- NADP+ + cinnamyl alcohol <-> H+ + cinnamaldehyde + NADPH in the CCO-CYTOSOL. no name CINNAMYL-ALCOHOL-DEHYDROGENASE-RXN, encoded by PENSP10T00000003637 or PENSP10T00000004077.
- no name D-arabinofuranose + NAD+ -> D-arabinono-1,4-lactone + NADH in the CCO-CYTOSOL. D-arabinose:NAD+ 1-oxidoreductase, encoded by PENSP10T00000010893.
- a very-long-chain 2,3,4-saturated fatty acyl CoA + an oxidized electron-transfer flavoprotein + H+ <-> a reduced electron-transfer flavoprotein + a very-long-chain trans-2,3-dehydroacyl-CoA in the CCO-MIT-LUM. no name ENZRXN-20456, encoded by PENSP10T00000004075.
- chorismate -> 4-hydroxybenzoate_CCO-CYTOSOL + pyruvate in the CCO-CYTOSOL. no name CHORPYRLY-RXN, encoded by unknown gene.
- 3-HEXAPRENYL-45-DIHYDROXYBENZOATE_CCO-CYTOSOL + S-adenosyl-L-methionine -> 3-HEXAPRENYL-4-HYDROXY-5-METHOXYBENZOATE_CCO-CYTOSOL + S-adenosyl-L-homocysteine in the CCO-CYTOSOL. no name 2.1.1.114-RXN, encoded by unknown gene.
- 2-HEXAPRENYL-3-METHYL-5-HYDROXY-6-METHOX_CCO-CYTOSOL + S-adenosyl-L-methionine -> UBIQUINOL-30_CCO-CYTOSOL + S-adenosyl-L-homocysteine in the CCO-CYTOSOL. no name RXN3O-102, encoded by unknown gene.
- oxygen + a (4E)-sphing-4-enine ceramide + 2 H+ + 2 a ferrocytochrome b5 -> 2 H2O + 2 a ferricytochrome b5 + a (4E,8E)-sphinga-4,8-dienine ceramide in the CCO-CYTOSOL. no name ENZRXN-23568, encoded by PENSP10T00000000234 or PENSP10T00000009177 or PENSP10T00000009270.
- a ferricytochrome b5 + NADH <-> NAD+ + H+ + a ferrocytochrome b5 in the CCO-CYTOSOL. no name ENZRXN66-2556, encoded by PENSP10T00000008541 or PENSP10T00000011494.
- 2 H+ + a [glycerolipid]-gamma-linolenate + oxygen + 2 a ferrocytochrome b5 -> 2 H2O + 2 a ferricytochrome b5 + a [glycerolipid]-stearidonate in the CCO-CYTOSOL. no name ENZRXN-23297, encoded by PENSP10T00000011271.
- a (4E,8E)-sphinga-4,8-dienine ceramide + S-adenosyl-L-methionine -> S-adenosyl-L-homocysteine + a 9-methyl-(4E,8E)-sphinga-4,8-dienine ceramide + H+ in the CCO-CYTOSOL. no name ENZRXN-23572, encoded by PENSP10T00000007469 or PENSP10T00000009126.
- H2O + a [protein] (L-serine/L-threonine) phosphate -> a [protein]-(L-serine/L-threonine) + phosphate in the CCO-CYTOSOL. no name ENZRXN0-1631, encoded by (PENSP10T00000008045 or PENSP10T00000010256 or PENSP10T00000007910 or PENSP10T00000008083 or PENSP10T00000001859 or PENSP10T00000003303 or PENSP10T00000005573 or PENSP10T00000001247) and (PENSP10T00000000562).
- ATP + a [protein]-(L-serine/L-threonine) <-> a [protein] (L-serine/L-threonine) phosphate + H+ + ADP in the CCO-CYTOSOL. no name ENZRXN0-6515, encoded by PENSP10T00000000111 or PENSP10T00000001856 or PENSP10T00000002901 or PENSP10T00000007716 or PENSP10T00000008501 or PENSP10T00000009459 or PENSP10T00000010212.
- a phosphorylated pyruvate dehydrogenase + H2O -> phosphate + a pyruvate dehydrogenase in the CCO-CYTOSOL. no name _3.1.3.43-RXN, encoded by PENSP10T00000005073.
- a pyruvate dehydrogenase + ATP <-> a phosphorylated pyruvate dehydrogenase + ADP in the CCO-CYTOSOL. no name ENZRXN-22258, encoded by PENSP10T00000008123.
- H2O + a [phosphatase 2A protein] C-terminal L-leucine methyl ester -> H+ + methanol + a [phosphatase 2A protein] C-terminal L-leucine in the CCO-CYTOSOL. no name ENZRXN-19068, encoded by PENSP10T00000008112.
- S-adenosyl-L-methionine + a [phosphatase 2A protein] C-terminal L-leucine -> a [phosphatase 2A protein] C-terminal L-leucine methyl ester + S-adenosyl-L-homocysteine in the CCO-CYTOSOL. no name ENZRXN-19063, encoded by PENSP10T00000000197.
- AMP + a nucleoside triphosphate <-> a nucleoside diphosphate + ADP in the CCO-CYTOSOL. no name _2.7.4.10-RXN, encoded by PENSP10T00000009471.
- a nucleoside diphosphate + ATP <-> ADP + a nucleoside triphosphate in the CCO-CYTOSOL. no name ENZRXN3O-10724, encoded by PENSP10T00000011399.
- dGMP + H2O -> phosphate + 2'-deoxyguanosine in the CCO-CYTOSOL. no name ENZRXN0-7734, encoded by PENSP10T00000000134 or PENSP10T00000011618.
- 2'-deoxyguanosine + UTP <-> UDP + dGMP + H+ in the CCO-CYTOSOL. no name ENZRXN-21352, no gene assigned.